Organism: Oryza brachyantha
Source: MapMan bin assignment (PLAZA 5.0)

Decarboxylase (1):
PSD2

MapMan bin: Lipid metabolism > glycerolipid biosynthesis > phosphatidylethanolamine > extramitochondrial phosphatidylserine decarboxylation pathway
Identifier: 5.2.4.2
Parent bin: Lipid metabolism > glycerolipid biosynthesis > phosphatidylethanolamine
Child terms with annotated genes: Lipid metabolism > glycerolipid biosynthesis > phosphatidylethanolamine > extramitochondrial phosphatidylserine decarboxylation pathway > phosphatidylserine decarboxylase (1)
